Organism: Ziziphus jujuba
Source: PlantRegMap
Method: promoter scan with the factor's binding motif, no further support

Genes with the motif in their promoter (582):
LOC107403249, LOC107403330, LOC107403334, LOC107403336, LOC107403365, LOC107403371, LOC107403393, LOC107403401, LOC107403410, LOC107403487, LOC107403602, LOC107403696, LOC107403706, LOC107403715, LOC107403756, LOC107403919, LOC107404015, LOC107404033, LOC107404036, LOC107404090, LOC107404114, LOC107404178, LOC107404216, LOC107404220, LOC107404284,
LOC107404307, LOC107404335, LOC107404403, LOC107404553, LOC107404678, LOC107404708, LOC107404719, LOC107404738, LOC107404749, LOC107404808, LOC107404827, LOC107404917, LOC107404930, LOC107404934, LOC107404986, LOC107404989, LOC107405003, LOC107405056, LOC107405162, LOC107405273, LOC107405288, LOC107405330, LOC107405339, LOC107405419, LOC107405527,
LOC107405571, LOC107405586, LOC107405736, LOC107405830, LOC107405873, LOC107405981, LOC107406032, LOC107406110, LOC107406178, LOC107406338, LOC107406347, LOC107406349, LOC107406373, LOC107406523, LOC107406583, LOC107406613, LOC107406994, LOC107407114, LOC107407118, LOC107407119, LOC107407131, LOC107407143, LOC107407245, LOC107407259, LOC107407280,
LOC107407322, LOC107407367, LOC107407375, LOC107407390, LOC107407455, LOC107407458, LOC107407474, LOC107407483, LOC107407717, LOC107407810, LOC107408029, LOC107408055, LOC107408103, LOC107408124, LOC107408147, LOC107408157, LOC107408166, LOC107408185, LOC107408195, LOC107408462, LOC107408528, LOC107408552, LOC107408729, LOC107408880, LOC107408908,
LOC107408910, LOC107408922, LOC107408970, LOC107409018, LOC107409020, LOC107409174, LOC107409320, LOC107409505, LOC107409566, LOC107409671, LOC107409673, LOC107409821, LOC107409953, LOC107409979, LOC107410170, LOC107410247, LOC107410248, LOC107410255, LOC107410280, LOC107410319, LOC107410327, LOC107410355, LOC107410364, LOC107410432, LOC107410438,
LOC107410472, LOC107410634, LOC107410816, LOC107410855, LOC107411177, LOC107411307, LOC107411370, LOC107411371, LOC107411685, LOC107411712, LOC107411761, LOC107411799, LOC107411846, LOC107411894, LOC107411943, LOC107411977, LOC107412121, LOC107412248, LOC107412255, LOC107412339, LOC107412350, LOC107412361, LOC107412460, LOC107412462, LOC107412476,
LOC107412507, LOC107412642, LOC107412684, LOC107412749, LOC107412779, LOC107412845, LOC107412856, LOC107412962, LOC107412966, LOC107412980, LOC107413043, LOC107413102, LOC107413205, LOC107413453, LOC107413578, LOC107413621, LOC107413720, LOC107413721, LOC107413847, LOC107413896, LOC107414034, LOC107414083, LOC107414119, LOC107414188, LOC107414201,
LOC107414206, LOC107414315, LOC107414331, LOC107414432, LOC107414541, LOC107414626, LOC107414642, LOC107414654, LOC107414674, LOC107414793, LOC107414856, LOC107414887, LOC107414907, LOC107414918, LOC107415151, LOC107415168, LOC107415179, LOC107415209, LOC107415210, LOC107415249, LOC107415526, LOC107415631, LOC107415683, LOC107415778, LOC107415807,
LOC107415845, LOC107415881, LOC107415972, LOC107416018, LOC107416048, LOC107416069, LOC107416079, LOC107416101, LOC107416192, LOC107416209, LOC107416220, LOC107416227, LOC107416241, LOC107416255, LOC107416321, LOC107416386, LOC107416387, LOC107416537, LOC107416571, LOC107416625, LOC107416674, LOC107416690, LOC107416781, LOC107416835, LOC107416890,
LOC107416904, LOC107417040, LOC107417078, LOC107417168, LOC107417193, LOC107417468, LOC107417505, LOC107417608, LOC107417703, LOC107417739, LOC107417743, LOC107417762, LOC107417764, LOC107417767, LOC107417770, LOC107417826, LOC107417828, LOC107417878, LOC107418069, LOC107418138, LOC107418145, LOC107418226, LOC107418285, LOC107418287, LOC107418303,
LOC107418318, LOC107418367, LOC107418502, LOC107418537, LOC107418575, LOC107418579, LOC107418801, LOC107418892, LOC107418978, LOC107419111, LOC107419131, LOC107419132, LOC107419133, LOC107419310, LOC107419335, LOC107419398, LOC107419486, LOC107419488, LOC107419489, LOC107419575, LOC107419584, LOC107419606, LOC107419639, LOC107419711, LOC107419750,
LOC107419769, LOC107419789, LOC107419793, LOC107419828, LOC107419907, LOC107419988, LOC107419995, LOC107420136, LOC107420187, LOC107420233, LOC107420236, LOC107420248, LOC107420409, LOC107420530, LOC107420545, LOC107420558, LOC107420585, LOC107420739, LOC107420769, LOC107420798, LOC107420812, LOC107420927, LOC107421118, LOC107421178, LOC107421205,
LOC107421427, LOC107421611, LOC107421652, LOC107421708, LOC107421772, LOC107421789, LOC107421793, LOC107421906, LOC107421917, LOC107422070, LOC107422114, LOC107422141, LOC107422199, LOC107422261, LOC107422299, LOC107422323, LOC107422347, LOC107422398, LOC107422399, LOC107422408, LOC107422450, LOC107422463, LOC107422466, LOC107422469, LOC107422470,
LOC107422623, LOC107422653, LOC107422654, LOC107422714, LOC107422831, LOC107422866, LOC107422872, LOC107422902, LOC107422934, LOC107422965, LOC107423050, LOC107423065, LOC107423116, LOC107423215, LOC107423275, LOC107423294, LOC107423333, LOC107423342, LOC107423531, LOC107423535, LOC107423545, LOC107423638, LOC107423700, LOC107423708, LOC107423739,
LOC107423853, LOC107423945, LOC107424030, LOC107424233, LOC107424251, LOC107424596, LOC107424634, LOC107424657, LOC107424688, LOC107424773, LOC107424792, LOC107424819, LOC107424888, LOC107424889, LOC107425029, LOC107425116, LOC107425119, LOC107425178, LOC107425182, LOC107425218, LOC107425264, LOC107425386, LOC107425406, LOC107425434, LOC107425529,
LOC107425554, LOC107425591, LOC107425639, LOC107425664, LOC107425727, LOC107425792, LOC107425801, LOC107425805, LOC107425860, LOC107425961, LOC107426112, LOC107426173, LOC107426249, LOC107426261, LOC107426277, LOC107426466, LOC107426536, LOC107426562, LOC107426575, LOC107426590, LOC107426699, LOC107426721, LOC107426796, LOC107426798, LOC107426800,
LOC107426848, LOC107427127, LOC107427265, LOC107427342, LOC107427347, LOC107427369, LOC107427397, LOC107427403, LOC107427408, LOC107427424, LOC107427436, LOC107427437, LOC107427438, LOC107427506, LOC107427566, LOC107427616, LOC107427619, LOC107427622, LOC107427632, LOC107427813, LOC107427896, LOC107427983, LOC107428178, LOC107428229, LOC107428293,
LOC107428311, LOC107428422, LOC107428429, LOC107428451, LOC107428482, LOC107428530, LOC107428570, LOC107428576, LOC107428578, LOC107428600, LOC107428601, LOC107428604, LOC107428650, LOC107428661, LOC107428746, LOC107428762, LOC107428933, LOC107429015, LOC107429162, LOC107429298, LOC107429321, LOC107429512, LOC107429606, LOC107429628, LOC107429643,
LOC107429654, LOC107429679, LOC107429729, LOC107429798, LOC107429810, LOC107429817, LOC107429854, LOC107429898, LOC107429926, LOC107429955, LOC107429984, LOC107430025, LOC107430041, LOC107430229, LOC107430278, LOC107430464, LOC107430475, LOC107430503, LOC107430509, LOC107430565, LOC107430629, LOC107430633, LOC107430657, LOC107430678, LOC107430740,
LOC107430769, LOC107430800, LOC107430845, LOC107430856, LOC107430899, LOC107430910, LOC107430916, LOC107430921, LOC107431030, LOC107431088, LOC107431143, LOC107431154, LOC107431155, LOC107431215, LOC107431238, LOC107431259, LOC107431334, LOC107431340, LOC107431603, LOC107431671, LOC107431796, LOC107431848, LOC107431973, LOC107431991, LOC107432093,
LOC107432103, LOC107432114, LOC107432158, LOC107432182, LOC107432216, LOC107432268, LOC107432382, LOC107432518, LOC107432608, LOC107432628, LOC107432846, LOC107432871, LOC107432889, LOC107433074, LOC107433128, LOC107433239, LOC107433247, LOC107433308, LOC107433317, LOC107433351, LOC107433367, LOC107433392, LOC107433408, LOC107433461, LOC107433531,
LOC107433600, LOC107433662, LOC107433687, LOC107433704, LOC107433718, LOC107433786, LOC107433833, LOC107434042, LOC107434180, LOC107434215, LOC107434344, LOC107434373, LOC107434421, LOC107434467, LOC107434486, LOC107434574, LOC107434653, LOC107434739, LOC107434796, LOC107434798, LOC107434859, LOC107434870, LOC107434874, LOC107434879, LOC107434892,
LOC107434928, LOC107434930, LOC107435228, LOC107435274, LOC107435393, LOC107435448, LOC107435452, LOC107435457, LOC107435589, LOC107435619, LOC107435661, LOC107435674, LOC107435678, LOC107435689, LOC107435695, LOC107435714, LOC107435742, LOC107435743, LOC107435788, LOC107435794, LOC107435869, LOC107435919, LOC107435924, LOC107435947, LOC107435997,
TRNAA-AGC, TRNAL-AAG, TRNAL-CAG, TRNAQ-UUG, TRNAR-ACG, TRNAT-UGU, TRNAV-AAC

Regulon: LOC107420009 targets
Product: probable WRKY transcription factor 7
